Organism: Nosema bombycis CQ1. Proteins placed by automatic annotation (unreviewed entries).

Sub-pathway: D-ribulose 5-phosphate from D-glucose 6-phosphate (oxidative stage)
Step 3 of 3: phosphogluconate dehydrogenase (NADP(+)-dependent, decarboxylating) (EC 1.1.1.44). Genes: 6PGD (NBO_72g0012, R0KTC5)
  6-phospho-D-gluconate + NADP(+) = D-ribulose 5-phosphate + CO2 + NADPH [RHEA:10116]

Not placed at a step:
Other members. Genes: G6PD (NBO_1239g0002, R0M063), RPE (NBO_66g0008, R0M6C7), G6PD (NBO_3g0010, R0MBY0), RPE (NBO_66g0007, R0ML59)

Pathway: pentose phosphate pathway (carbohydrate degradation) in Nosema bombycis CQ1.
